Glycerol degradation via glycerol kinase pathway in Frankia alni ACN14a

Class: Polyol metabolism. Proteins placed by automatic annotation (unreviewed entries).

Sub-pathway: sn-glycerol 3-phosphate from glycerol
Step 1 of 1: glycerol kinase (EC 2.7.1.30). Genes: glpK (FRAAL4566, Q0RH26)
  glycerol + ATP = sn-glycerol 3-phosphate + ADP + H(+) [RHEA:21644]
